# 480218 targets

Organism: Arabidopsis lyrata
Source: PlantRegMap
Method: promoter scan with the factor's binding motif, no further support

Genes with the motif in their promoter (224):
312395, 313108, 313509, 315769, 319541, 320885, 323113, 324042, 325405, 325929, 327516, 328542, 332796, 340237, 342773, 342933, 344210, 346994, 349229, 351018, 352454, 356882, 470187, 470338, 470452,
470453, 470506, 471087, 471170, 471773, 472057, 472532, 472589, 472791, 473448, 473645, 473936, 474174, 474805, 474883, 474898, 475001, 475445, 475840, 475928, 475979, 476340, 476813, 476859, 476918,
477137, 477488, 478600, 478846, 478852, 478880, 479258, 479472, 480901, 481115, 481413, 481452, 481458, 481820, 482048, 482188, 482190, 482349, 482507, 482913, 483960, 484402, 484972, 485541, 485976,
486235, 486504, 486604, 486893, 486896, 486963, 487063, 487204, 487332, 487579, 487925, 488278, 488300, 488422, 488915, 489122, 489382, 489384, 489577, 489643, 489687, 490240, 490415, 490714, 491260,
492484, 492631, 492710, 492747, 493182, 493196, 493439, 493490, 493544, 493672, 493738, 494096, 494215, 494532, 494545, 494762, 495276, 495292, 495540, 497029, 497291, 888385, 888785, 891888, 894669,
894867, 894993, 895570, 895945, 897090, 897308, 898732, 899746, 900412, 900451, 900753, 901295, 901385, 901436, 902253, 902456, 903132, 904247, 904671, 905397, 905489, 906041, 906119, 906398, 906808,
908159, 908697, 909652, 910029, 911263, 913002, 913766, 914012, 914558, 914728, 915066, 919481, 920251, 920352, 921648, 921990, 922006, 922186, 922450, 922864, 923008, 923815, 923876, 924124, 924126,
924583, 925062, 925674, 925829, 925985, 926124, 926296, 927036, 927110, 928299, 928901, 929535, 929549, 929847, 930287, 930964, 931484, 932610, 932955, 933284, 934016, 934309, 935763, 937567, 938194,
938199, 938452, 938480, 939339, 939440, 939441, 939814, 939966, 940041, 940499, 941717, 941819, 942994, 943283, 944075, 945887, 946507, 948829, 948830, 949044, 949055, 949350, 950176, 951054
